A KEGG organism pathway
Organism: Clostridium caseinilyticum (Prokaryotes > Bacteria > Clostridia > Clostridium)
The steps and any description are KEGG's general ones. This genome's genes are matched to them by orthology.
Only part of this genome's gene assignments is listed here.

Genes
rpoB (ACFLKC_16845): DNA-directed RNA polymerase subunit beta [K03043; EC 2.7.7.6]
rpoC (ACFLKC_16840): DNA-directed RNA polymerase subunit beta' [K03046; EC 2.7.7.6]
ACFLKC_11305: DNA-directed RNA polymerase subunit omega [K03060; EC 2.7.7.6]

Name of this pathway: RNA polymerase - Clostridium caseinilyticum
KEGG pathway ccak03020
Class: Genetic Information Processing > Transcription
